# Protein translocation > nucleus > nucleocytoplasmic transport > nuclear pore complex (NPC) > central subcomplex > nucleoporin (NUP62)

Organism: Vanilla planifolia
Source: MapMan bin assignment (PLAZA 5.0)

Genes assigned to this bin (4):
- HPP92_002750
- HPP92_002751
- HPP92_006013
- HPP92_027757

Identifier: 23.5.1.1.6.2
Parent bin: Protein translocation > nucleus > nucleocytoplasmic transport > nuclear pore complex (NPC) > central subcomplex
